# beta-Alanine metabolism - Streptomyces spectabilis
KEGG pathway sspb00410
Organism: Streptomyces spectabilis (Prokaryotes > Bacteria > Actinomycetota > Streptomyces)
Derived from the reference map by orthology, which does not show that the pathway is active here.
Class: Metabolism > Metabolism of other amino acids

## Reactions
- Propanoyl-CoA <=> Propenoyl-CoA. Propanoyl-CoA + Oxygen <=> Propenoyl-CoA + Hydrogen peroxide (R12356, EC 1.3.3.6). Catalysed by acyl-CoA oxidase: CP982_00470.
- Propenoyl-CoA <=> 3-Hydroxypropionyl-CoA. 3-Hydroxypropionyl-CoA <=> Propenoyl-CoA + H2O (R03045, EC 4.2.1.17). Catalysed by enoyl-CoA hydratase: CP982_29065, CP982_37525; 3-hydroxyacyl-CoA dehydrogenase / enoyl-CoA hydratase / 3-hydroxybutyryl-CoA epimerase: CP982_34035.
- 3-Oxopropanoate => Acetyl-CoA. 3-Oxopropanoate + CoA + NAD+ <=> Acetyl-CoA + CO2 + NADH + H+ (R00705, EC 1.2.1.18, 1.2.1.27). Catalysed by malonate-semialdehyde dehydrogenase (acetylating) / methylmalonate-semialdehyde dehydrogenase: mmsA (CP982_16290), CP982_37505.
- 3-Oxopropanoate => Acetyl-CoA. 3-Oxopropanoate + CoA + NADP+ <=> Acetyl-CoA + CO2 + NADPH + H+ (R00706, EC 1.2.1.18). Catalysed by malonate-semialdehyde dehydrogenase (acetylating) / methylmalonate-semialdehyde dehydrogenase: mmsA, CP982_37505.
- beta-Alanine <=> 3-Oxopropanoate. beta-Alanine + 2-Oxoglutarate <=> 3-Oxopropanoate + L-Glutamate (R00908, EC 2.6.1.19, 2.6.1.55). Catalysed by 4-aminobutyrate aminotransferase: CP982_32900, CP982_36240; 4-aminobutyrate aminotransferase / (S)-3-amino-2-methylpropionate transaminase / 5-aminovalerate transaminase: gabT (CP982_30180), CP982_36655; taurine---2-oxoglutarate transaminase: CP982_22945.
- beta-Alanine => Pantothenate. ATP + (R)-Pantoate + beta-Alanine <=> AMP + Diphosphate + Pantothenate (R02473, EC 6.3.2.1). Catalysed by pantoate--beta-alanine ligase: CP982_23740.
- L-Aspartate => beta-Alanine. L-Aspartate <=> beta-Alanine + CO2 (R00489, EC 4.1.1.11, 4.1.1.15). Catalysed by aspartate 1-decarboxylase: CP982_35185; glutamate decarboxylase: CP982_23570, CP982_35860.
- 5,6-Dihydrouracil <=> 3-Ureidopropionate. 5,6-Dihydrouracil + H2O <=> 3-Ureidopropionate (R02269, EC 3.5.2.2). Catalysed by dihydropyrimidinase: hydA (CP982_32905).
- 3-Ureidopropionate <=> beta-Alanine. 3-Ureidopropionate + H2O <=> beta-Alanine + CO2 + Ammonia (R00905, EC 3.5.1.6). Catalysed by beta-ureidopropionase: CP982_32895; beta-ureidopropionase / N-carbamoyl-L-amino-acid hydrolase: CP982_18155.
- 3-Aminopropanal => beta-Alanine. 3-Aminopropanal + NAD+ + H2O <=> beta-Alanine + NADH + H+ (R00904, EC 1.2.1.3). Catalysed by aldehyde dehydrogenase (NAD+): CP982_09995, CP982_13620, CP982_23540, CP982_26390, CP982_38230.
- 4-Aminobutyraldehyde => 4-Aminobutanoate. 4-Aminobutyraldehyde + NAD+ + H2O <=> 4-Aminobutanoate + NADH + H+ (R02549, EC 1.2.1.3). Catalysed by aldehyde dehydrogenase (NAD+): CP982_09995, CP982_13620, CP982_23540, CP982_26390, CP982_38230.
- 1,3-Diaminopropane => 3-Aminopropanal. 1,3-Diaminopropane + Oxygen + H2O <=> 3-Aminopropanal + Ammonia + Hydrogen peroxide (R03139, EC 1.4.3.21). Catalysed by primary-amine oxidase: CP982_32015.

## Other genes on the map
- CP982_09980: acyl-CoA dehydrogenase
